Organism: Oropetium thomaeum
Source: OthomaeumCyc enzyme list, placed on PMN pathways by enzyme name (computationally predicted pathway/genome database)

Reaction steps:
1. D-ribulose 5-phosphate => aldehydo-D-arabinose 5-phosphate (EC 5.3.1.13)
   enzyme: D-arabinose 5-phosphate isomerase, encoded by Oropetium_20150105_14388
2. aldehydo-D-arabinose 5-phosphate <=> D-arabinofuranose 5-phosphate (spontaneous)
3. D-arabinofuranose 5-phosphate + H2O + phosphoenolpyruvate => 3-deoxy-D-manno-octulosonate 8-phosphate + phosphate (EC 2.5.1.55)
   enzyme: 3-deoxy-D-manno-octulosonate 8-phosphate synthase, encoded by Oropetium_20150105_13776, Oropetium_20150105_10710
4. 3-deoxy-D-manno-octulosonate 8-phosphate + H2O => 3-deoxy-α-D-manno-2-octulosonate + phosphate (EC 3.1.3.45)
   no enzyme is linked to this step in the database
5. 3-deoxy-α-D-manno-2-octulosonate + CTP => CMP-3-deoxy-β-D-manno-octulosonate + diphosphate (EC 2.7.7.38)
   enzyme: 3-deoxy-manno-octulosonate cytidylyltransferase, encoded by Oropetium_20150105_03899

Genes (4): Oropetium_20150105_14388, Oropetium_20150105_13776, Oropetium_20150105_10710, Oropetium_20150105_03899

Pathway name: CMP-3-deoxy-D-manno-octulosonate biosynthesis

Identifier: PWY-1269
Synonyms: CMP-Kdo biosynthesis I
Pathway class: CMP-3-deoxy-D-manno-octulosonate Biosynthesis
Linked pathways: CMP-3-deoxy-β-D-manno-octulosonate -> Kdo transfer to lipid IVA I
Evidence in the reference record: experimental

Summary (from the reference record of this pathway):
This pathway is almost identical to CMP-KDO biosynthesis II (from D-arabinose 5-phosphate), were it not for the first step (D-arabinose 5-phosphate ← D-ribulose 5-phosphate) which has not been shown to exist in plants yet. The existence of a potential arabinose 5-phosphate isomerase has however been postulated, and a gene sharing sequence homology with the E. coli gene (kdsD) encoding this enzyme has been brought forward [PMID 15070398].
